Selenocompound metabolism - Listeria grayi
KEGG pathway lgz00450
Organism: Listeria grayi (Prokaryotes > Bacteria > Bacilli > Listeria)
The steps and any description are KEGG's general ones. This genome's genes are matched to them by orthology.
Class: Metabolism > Metabolism of other amino acids

Reactions
- L-Selenocysteine => L-Alanine + Hydrogen selenide. L-Selenocysteine + Reduced acceptor <=> Hydrogen selenide + L-Alanine + Acceptor (R03599, EC 4.4.1.16). Catalysed by cysteine desulfurase / selenocysteine lyase: csd (NCTC10812_02382).
- L-Seryl-tRNA(Sec) + Selenophosphoric acid => L-Selenocysteinyl-tRNA(Sec). L-Seryl-tRNA(Sec) + Selenophosphoric acid <=> L-Selenocysteinyl-tRNA(Sec) + Orthophosphate (R08219, EC 2.9.1.1). Catalysed by L-seryl-tRNA(Ser) seleniumtransferase: selA (NCTC10812_00504).
- L-Selenocysteine => L-Selenocystathionine. O-Phosphorylhomoserine + L-Selenocysteine <=> L-Selenocystathionine + Orthophosphate (R04944, EC 2.5.1.48). Catalysed by cystathionine gamma-synthase: metI_2 (NCTC10812_01196).
- L-Selenocystathionine => Selenohomocysteine. L-Selenocystathionine + H2O <=> Selenohomocysteine + Ammonia + Pyruvate (R04941, EC 4.4.1.13). Catalysed by cysteine-S-conjugate beta-lyase: metC (NCTC10812_01197), metB (NCTC10812_01715); cysteine-S-conjugate beta-lyase: patB (NCTC10812_02340), malY (NCTC10812_00114).
- Selenohomocysteine => L-Selenomethionine. Selenohomocysteine + 5-Methyltetrahydropteroyltri-L-glutamate <=> L-Selenomethionine + Tetrahydropteroyltri-L-glutamate (R09365, EC 2.1.1.13, 2.1.1.14). Catalysed by 5-methyltetrahydropteroyltriglutamate--homocysteine methyltransferase: metE (NCTC10812_01195); methionine synthase / methylenetetrahydrofolate reductase (NADH): metH (NCTC10812_01198).
- L-Selenomethionine => Selenomethionyl-tRNA(Met). ATP + L-Selenomethionine + tRNA(Met) <=> AMP + Diphosphate + Selenomethionyl-tRNA(Met) (R04773, EC 6.1.1.10). Catalysed by methionyl-tRNA synthetase: metG (NCTC10812_00128).
- L-Selenocysteine => L-Selenocystathionine. O-Succinyl-L-homoserine + L-Selenocysteine <=> L-Selenocystathionine + Succinate (R04946, EC 2.5.1.48). Catalysed by cystathionine gamma-synthase: metI_2.
- Selenite => Hydrogen selenide. Hydrogen selenide + 3 NADP+ + 3 H2O <=> Selenite + 3 NADPH + 5 H+ (R03596, EC 1.8.1.9). Catalysed by thioredoxin reductase (NADPH): trxB (NCTC10812_02464).
- Methylselenic acid => Methaneselenol. 2 NADPH + 2 H+ + Methylselenic acid <=> 2 NADP+ + 2 H2O + Methaneselenol (R09372, EC 1.8.1.9). Catalysed by thioredoxin reductase (NADPH): trxB.
